One subsystem of Path2Models BMID000000141994, a genome-scale metabolic model of Oceanimonas sp. (strain GK1): 23 reactions and 41 genes.
The model assigns no subsystems; reactions are grouped by the KEGG pathway of their KEGG reaction, so a group may be only a fragment of its pathway. Arrows are two-way because the pipeline did not curate directions.

1. pyruvate:pyruvate acetaldehydetransferase (decarboxylating), EC 2.2.1.6, 4.1.3.18
   H(+) + 2 pyruvate <-> CO(2) + 2-acetyllactate  (intracellular)
   Genes: GU3_02360 or GU3_02365 or GU3_16030 or GU3_16035 or MetaCyc_GI6E_488_MONOMER or MetaCyc_GI6E_489_MONOMER or MetaCyc_GI6E_3312_MONOMER or MetaCyc_GI6E_3313_MONOMER

2. 2,3-Dihydroxy-3-methylbutanoate:NADP+ oxidoreductase (isomerizing), EC 1.1.1.86
   H(+) + 2-acetyllactate + NADPH <-> NADP(+) + 2,3-dihydroxy-3-methylbutanoate  (intracellular)
   Genes: GU3_00715 or MetaCyc_GI6E_144_MONOMER

3. 2,3-Dihydroxy-3-methylbutanoate hydro-lyase, EC 4.2.1.9
   2,3-dihydroxy-3-methylbutanoate <-> H2O + 3-methyl-2-oxobutanoate  (intracellular)
   Genes: GU3_01905 or GU3_02375 or MetaCyc_GI6E_391_MONOMER or MetaCyc_GI6E_491_MONOMER

4. L-Valine:2-oxoglutarate aminotransferase, EC 2.6.1.42, 2.6.1.6
   3-methyl-2-oxobutanoate + L-glutamate <-> L-valine zwitterion + 2-oxoglutarate  (intracellular)
   Genes: GU3_02370 or GU3_01890 or GU3_06655 or MetaCyc_GI6E_490_MONOMER

5. 5,10-Methylenetetrahydrofolate:3-methyl-2-oxobutanoate hydroxymethyltransferase, EC 2.1.2.11
   (6R)-5,10-methylenetetrahydrofolate + H2O + 3-methyl-2-oxobutanoate <-> (6S)-5,6,7,8-tetrahydrofolate + 2-dehydropantoate  (intracellular)
   Genes: GU3_03800 or MetaCyc_GI6E_791_MONOMER

6. (R)-Pantoate:NADP+ 2-oxidoreductase, EC 1.1.1.169
   H(+) + NADPH + 2-dehydropantoate <-> NADP(+) + (R)-pantoate  (intracellular)
   Genes: GU3_03115 or GU3_05925 or MetaCyc_GI6E_644_MONOMER or MetaCyc_GI6E_1245_MONOMER

7. 5,6-Dihydrouracil:NADP+ oxidoreductase, EC 1.3.1.1, 1.3.1.2
   H(+) + uracil + NADPH <-> NADP(+) + 5,6-dihydrouracil  (intracellular)

8. 5,6-Dihydrouracil amidohydrolase, EC 3.5.2.2
   H2O + 5,6-dihydrouracil <-> H(+) + N-carbamoyl-beta-alaninate  (intracellular)
   Genes: GU3_08385 or MetaCyc_GI6E_1748_MONOMER

9. N-Carbamoyl-beta-alanine amidohydrolase, EC 3.5.1.6
   2 H(+) + H2O + N-carbamoyl-beta-alaninate <-> CO(2) + beta-alanine zwitterion + NH4(+)  (intracellular)
   Genes: MetaCyc_GI6E_2269_MONOMER

10. (R)-Pantoate:beta-alanine ligase (AMP-forming), EC 6.3.2.1
   H(+) + diphosphate(3-) + AMP + (R)-pantothenate <-> beta-alanine zwitterion + ATP + (R)-pantoate  (intracellular)
   Genes: GU3_03795 or MetaCyc_GI6E_790_MONOMER

11. L-aspartate 1-carboxy-lyase (beta-alanine-forming), EC 4.1.1.11, 4.1.1.15
   H(+) + L-aspartate(1-) <-> CO(2) + beta-alanine zwitterion  (intracellular)
   Genes: GU3_03790 or MetaCyc_GI6E_789_MONOMER

12. Pantothenate amidohydrolase, EC 3.5.1.22
   H2O + (R)-pantothenate <-> beta-alanine zwitterion + (R)-pantoate  (intracellular)
   Genes: GU3_03795

13. N-[(R)-4'-Phosphopantothenoyl]-L-cysteine carboxy-lyase, EC 4.1.1.36
   H(+) + N-[(R)-4-phosphonatopantothenoyl]-L-cysteinate <-> CO(2) + D-pantetheine 4'-phosphate  (intracellular)
   Genes: GU3_03150 or MetaCyc_GI6E_651_MONOMER

14. ATP:pantothenate 4'-phosphotransferase, EC 2.7.1.33, 2.7.1.34
   H(+) + D-pantetheine 4'-phosphate + ADP <-> pantetheine + ATP  (intracellular)
   Genes: GU3_03665

15. ATP:pantetheine-4'-phosphate adenylyltransferase, EC 2.7.7.3
   H(+) + ATP + D-pantetheine 4'-phosphate <-> diphosphate(3-) + 3'-dephospho-CoA(2-)  (intracellular)
   Genes: GU3_03175 or MetaCyc_GI6E_656_MONOMER

16. ATP:dephospho-CoA 3'-phosphotransferase, EC 2.7.1.24
   H(+) + CoA + ADP <-> ATP + 3'-dephospho-CoA(2-)  (intracellular)
   Genes: GU3_15390 or MetaCyc_GI6E_3185_MONOMER

17. Dephospho-CoA nucleotidohydrolase, EC 3.6.1.9
   H2O + 3'-dephospho-CoA(2-) <-> 2 H(+) + AMP + D-pantetheine 4'-phosphate  (intracellular)
   Genes: GU3_03175

18. [Acyl-carrier-protein] 4'-pantetheine-phosphohydrolase, EC 3.1.4.14
   H2O + holo-[acyl-carrier protein] <-> apo-[acyl-carrier protein] + D-pantetheine 4'-phosphate  (intracellular)

19. CoA:apo-[acyl-carrier-protein] pantetheinephosphotransferase, EC 2.7.8.-, 2.7.8.7
   CoA + apo-[acyl-carrier protein] <-> adenosine 3',5'-bisphosphate + holo-[acyl-carrier protein]  (intracellular)
   Genes: GU3_06425 or MetaCyc_GI6E_1351_MONOMER

20. (R)-4'-Phosphopantothenate:L-cysteine ligase, EC 6.3.2.5
   H(+) + diphosphate(3-) + AMP + N-[(R)-4-phosphonatopantothenoyl]-L-cysteinate <-> ATP + (R)-4'-phosphopantothenate + L-cysteine zwitterion  (intracellular)
   Genes: GU3_03150

21. (R)-4'-Phosphopantothenate:L-cysteine ligase, EC 6.3.2.5
   (R)-4'-phosphopantothenate + L-cysteine zwitterion + CTP(3-) <-> H(+) + diphosphate(3-) + CMP + N-[(R)-4-phosphonatopantothenoyl]-L-cysteinate  (intracellular)
   Genes: GU3_03150 or MetaCyc_GI6E_651_MONOMER

22. ATP:pantothenate 4'-phosphotransferase, EC 2.7.1.33
   H(+) + N-[(R)-4-phosphonatopantothenoyl]-L-cysteinate + ADP <-> ATP + N-[(R)-pantothenoyl]-L-cysteinate  (intracellular)
   Genes: GU3_03665

23. ATP:pantothenate 4'-phosphotransferase, EC 2.7.1.33
   H(+) + (R)-4'-phosphopantothenate + ADP <-> ATP + (R)-pantothenate  (intracellular)
   Genes: GU3_03665 or MetaCyc_GI6E_759_MONOMER

Genes: GU3_08385, MetaCyc_GI6E_1748_MONOMER, GU3_02370, GU3_01890, GU3_06655, MetaCyc_GI6E_490_MONOMER, GU3_01905, GU3_02375, MetaCyc_GI6E_391_MONOMER, MetaCyc_GI6E_491_MONOMER, GU3_02360, GU3_02365, GU3_16030, GU3_16035, MetaCyc_GI6E_488_MONOMER, MetaCyc_GI6E_489_MONOMER, MetaCyc_GI6E_3312_MONOMER, MetaCyc_GI6E_3313_MONOMER, GU3_03795, MetaCyc_GI6E_790_MONOMER, GU3_03790, MetaCyc_GI6E_789_MONOMER, GU3_15390, MetaCyc_GI6E_3185_MONOMER, GU3_03665, GU3_03150, MetaCyc_GI6E_651_MONOMER, MetaCyc_GI6E_759_MONOMER, GU3_03115, GU3_05925, MetaCyc_GI6E_644_MONOMER, MetaCyc_GI6E_1245_MONOMER, GU3_03800, MetaCyc_GI6E_791_MONOMER, GU3_00715, MetaCyc_GI6E_144_MONOMER, GU3_03175, MetaCyc_GI6E_656_MONOMER, GU3_06425, MetaCyc_GI6E_1351_MONOMER, MetaCyc_GI6E_2269_MONOMER

Subsystem: Pantothenate and CoA biosynthesis